Ether lipid metabolism - Actinoplanes oblitus
KEGG pathway aou00565
Organism: Actinoplanes oblitus (Prokaryotes > Bacteria > Actinomycetota > Actinoplanes)
The steps and any description are KEGG's general ones. This genome's genes are matched to them by orthology.
Only part of this genome's gene assignments is listed here.
Class: Metabolism > Lipid metabolism

[Reactions]
  O-1-Alk-1-enyl-2-acyl-sn-glycero-3-phosphoethanolamine => 1-Alkenyl-2-acylglycerol. O-1-Alk-1-enyl-2-acyl-sn-glycero-3-phosphoethanolamine + H2O <=> 1-Alkenyl-2-acylglycerol + Ethanolamine phosphate (R07381, EC 3.1.4.3). Catalysed by phospholipase C: ACTOB_006283.
